# cell wall > precursor synthesis > MUR4

Organism: Eucalyptus grandis
Source: MapMan bin assignment (MapMan 3, Phytozome 201)

Genes assigned to this bin (2):
- LOC104441235 (UDP-arabinose 4-epimerase 1)
- LOC104425163 (probable UDP-arabinose 4-epimerase 2)

Identifier: 10.1.9
Parent bin: cell wall > precursor synthesis
